A KEGG organism pathway
Organism: Dermatobacter hominis (Prokaryotes > Bacteria > Actinomycetota > Dermatobacter)
Projected from a reference pathway through KEGG orthologs, so not all of it need apply to this organism.
Only part of this genome's gene assignments is listed here.

Genes
- LH044_06460: hypothetical protein [K02388]
- LH044_06505: hypothetical protein [K02389]
- flgF (LH044_06510): flagellar hook protein FlgE [K02390]
- flgK (LH044_06425): flagellar hook-associated protein 1 [K02396]
- flhA (LH044_06570): flagellar biosynthesis protein FlhA [K02400]
- LH044_06565: EscU/YscU/HrcU family type III secretion system export apparatus switch protein [K02401]
- fliD (LH044_06440): flagellar hook-associated protein 2 [K02407]
- fliE (LH044_06465): flagellar hook-basal body complex protein FliE [K02408]
- fliF (LH044_06470): flagellar M-ring protein FliF [K02409]
- fliG (LH044_06475): flagellar motor switch protein FliG [K02410]
- LH044_06485: FliI\/YscN family ATPase [K02412; EC 7.4.2.8]
- fliN (LH044_06540): flagellar motor switch protein FliN [K02417]
- fliP (LH044_06550): flagellar biosynthesis protein FliP [K02419]
- fliS (LH044_06445): flagellar secretion chaperone FliS [K02422]
- LH044_06520: motility protein A [K02556]
- LH044_06525: flagellar motor protein MotB [K02557]

This pathway is Flagellar assembly - Dermatobacter hominis.
KEGG pathway dhi02040
Class: Cellular Processes > Cell motility
